Glycine, serine and threonine metabolism - Listeria ivanovii subsp. ivanovii PAM 55
KEGG pathway liv00260
Organism: Listeria ivanovii subsp. ivanovii PAM 55 (Prokaryotes > Bacteria > Bacilli > Listeria)
Projected from a reference pathway through KEGG orthologs, so not all of it need apply to this organism.
Class: Metabolism > Amino acid metabolism

[Threonine biosynthesis, aspartate => homoserine => threonine (module M00018, complete in this genome)]
Step 1: L-Aspartate => 4-Phospho-L-aspartate. ATP + L-Aspartate <=> ADP + 4-Phospho-L-aspartate (R00480, EC 2.7.2.4). Catalysed by aspartate kinase: LIV_1172, LIV_1395.
Step 2: 4-Phospho-L-aspartate => L-Aspartate 4-semialdehyde. L-Aspartate 4-semialdehyde + Orthophosphate + NADP+ <=> 4-Phospho-L-aspartate + NADPH + H+ (R02291, EC 1.2.1.11). Catalysed by aspartate-semialdehyde dehydrogenase: LIV_1396.
Step 3: L-Aspartate 4-semialdehyde <=> L-Homoserine. L-Homoserine + NAD+ <=> L-Aspartate 4-semialdehyde + NADH + H+ (R01773, EC 1.1.1.3). Catalysed by homoserine dehydrogenase: hom (LIV_2457). Alternatively: L-Homoserine + NADP+ <=> L-Aspartate 4-semialdehyde + NADPH + H+ (R01775, EC 1.1.1.3). Catalysed by homoserine dehydrogenase: hom.
Step 4: L-Homoserine => O-Phospho-L-homoserine. ATP + L-Homoserine <=> ADP + O-Phospho-L-homoserine (R01771, EC 2.7.1.39). Catalysed by homoserine kinase: thrB (LIV_2455).
Step 5: O-Phospho-L-homoserine => L-Threonine. O-Phospho-L-homoserine + H2O <=> L-Threonine + Orthophosphate (R01466, EC 4.2.3.1). Catalysed by threonine synthase: thrC (LIV_2456).

[Glycine cleavage system (module M00621, complete in this genome)]
Step 1: Glycine + Lipoylprotein <=> [Protein]-S8-aminomethyldihydrolipoyllysine + CO2 (R03425, EC 1.4.4.2). Catalysed by glycine cleavage system P protein (glycine dehydrogenase) subunit 1: LIV_1300; glycine cleavage system P protein (glycine dehydrogenase) subunit 2: LIV_1301.
Step 2: [Protein]-S8-aminomethyldihydrolipoyllysine + Tetrahydrofolate <=> Dihydrolipoylprotein + 5,10-Methylenetetrahydrofolate + Ammonia (R04125, EC 2.1.2.10). Catalysed by glycine cleavage system T protein (aminomethyltransferase): LIV_1299.
Step 3: Dihydrolipoylprotein => Lipoylprotein. Dihydrolipoylprotein + NAD+ <=> Lipoylprotein + NADH + H+ (R03815, EC 1.8.1.4). Catalysed by dihydrolipoyl dehydrogenase: PdhD (LIV_1000), LIV_1322.
Step 4: From the substrate of step 2: Glycine + Tetrahydrofolate => Ammonia + 5,10-Methylenetetrahydrofolate. Glycine + Tetrahydrofolate + NAD+ <=> 5,10-Methylenetetrahydrofolate + Ammonia + CO2 + NADH + H+ (R01221, EC 1.4.1.27). Catalysed by glycine cleavage system P protein (glycine dehydrogenase) subunit 1: LIV_1300; glycine cleavage system P protein (glycine dehydrogenase) subunit 2: LIV_1301; dihydrolipoyl dehydrogenase: PdhD, LIV_1322; glycine cleavage system T protein (aminomethyltransferase): LIV_1299; glycine cleavage system H protein: LIV_2331.

[Serine biosynthesis, glycerate-3P => serine (module M00020, partly present)]
Step 1: 3-Phospho-D-glycerate <=> 3-Phosphonooxypyruvate. 3-Phospho-D-glycerate + NAD+ <=> 3-Phosphonooxypyruvate + NADH + H+ (R01513, EC 1.1.1.95). Catalysed by D-3-phosphoglycerate dehydrogenase / 2-oxoglutarate reductase: LIV_2757.
Step 2: 3-Phosphonooxypyruvate <=> O-Phospho-L-serine. O-Phospho-L-serine + 2-Oxoglutarate <=> 3-Phosphonooxypyruvate + L-Glutamate (R04173, EC 2.6.1.52). Catalysed by phosphoserine aminotransferase: serC (LIV_2758).
Step 3: O-Phospho-L-serine => L-Serine. Reaction R00582. No gene is listed for this step.

[Further reactions]
  Glycine <=> L-Serine. 5,10-Methylenetetrahydrofolate + Glycine + H2O <=> Tetrahydrofolate + L-Serine (R00945, EC 2.1.2.1). Catalysed by glycine hydroxymethyltransferase: glyA (LIV_2449).
  L-Serine => Pyruvate. L-Serine <=> Pyruvate + Ammonia (R00220, EC 4.3.1.17, 4.3.1.19). Catalysed by L-serine dehydratase: LIV_1788, LIV_1789; threonine dehydratase: ilvA (LIV_1972).
  L-Threonine => 2-Oxobutanoate. L-Threonine <=> 2-Oxobutanoate + Ammonia (R00996, EC 4.3.1.19). Catalysed by threonine dehydratase: ilvA.
  L-Serine => L-Tryptophan. L-Serine + Indoleglycerol phosphate <=> L-Tryptophan + D-Glyceraldehyde 3-phosphate + H2O (R02722, EC 4.2.1.20). Catalysed by tryptophan synthase alpha chain: trpA (LIV_1593); tryptophan synthase beta chain: trpB (LIV_1594).
  D-Glycerate => 2-Phospho-D-glycerate. D-Glycerate + ATP <=> 2-Phospho-D-glycerate + ADP (R08572, EC 2.7.1.165). Catalysed by glycerate 2-kinase: LIV_2765.
  2-Phospho-D-glycerate <=> 3-Phospho-D-glycerate (R01518, EC 5.4.2.11, 5.4.2.12). Catalysed by 2,3-bisphosphoglycerate-dependent phosphoglycerate mutase: LIV_2192; 2,3-bisphosphoglycerate-independent phosphoglycerate mutase: pgm (LIV_2361).

[Modules complete in this genome]
  Threonine biosynthesis, aspartate => homoserine => threonine (M00018)
  Glycine cleavage system (M00621)
